Pathway: Styrene degradation - Pseudobdellovibrio exovorus
KEGG pathway bex00643
Organism: Pseudobdellovibrio exovorus (Prokaryotes > Bacteria > Bdellovibrionota > Pseudobdellovibrio)
Derived from the reference map by orthology, which does not show that the pathway is active here.
Only part of this genome's gene assignments is listed here.
Class: Metabolism > Xenobiotics biodegradation and metabolism

Reactions
  Homogentisate => 4-Maleylacetoacetate. Homogentisate + Oxygen <=> 4-Maleylacetoacetate (R02519, EC 1.13.11.5). Catalysed by homogentisate 1,2-dioxygenase: A11Q_2250.
  4-Maleylacetoacetate <=> 4-Fumarylacetoacetate (R03181, EC 5.2.1.2). Catalysed by maleylacetoacetate isomerase: A11Q_453.
  4-Fumarylacetoacetate => Fumarate + Acetoacetate. Acetoacetate + Fumarate <=> 4-Fumarylacetoacetate + H2O (R01364, EC 3.7.1.2). Catalysed by fumarylacetoacetate (FAA) hydrolase: A11Q_455.
